Adenosylcobalamin biosynthesis in Mesorhizobium zhangyense

Class: Cofactor biosynthesis. Proteins placed by automatic annotation (unreviewed entries).

Sub-pathway: cob(II)yrinate a,c-diamide from precorrin-2 (aerobic route)
Step 9 of 10: hydrogenobyrinic acid a,c-diamide synthase (glutamine-hydrolyzing) (EC 6.3.5.9). Genes: cobB (G6N74_07370, A0A7C9R5T4)
  hydrogenobyrinate + 2 L-glutamine + 2 ATP + 2 H2O = hydrogenobyrinate a,c-diamide + 2 L-glutamate + 2 ADP + 2 phosphate + 2 H(+) [RHEA:12544]

Sub-pathway: cob(II)yrinate a,c-diamide from sirohydrochlorin (anaerobic route)
Step 6 of 10: cobalt-precorrin-5B (C(1))-methyltransferase (EC 2.1.1.195). Genes: cbiD (G6N74_07360, A0A7C9R672)
  Co-precorrin-5B + S-adenosyl-L-methionine = Co-precorrin-6A + S-adenosyl-L-homocysteine [RHEA:26285]

Sub-pathway: adenosylcobalamin from cob(II)yrinate a,c-diamide
Step 2 of 7: corrinoid adenosyltransferase (EC 2.5.1.17). Genes: cobO (G6N74_07115, A0A7C9VBG4)
  2 cob(II)yrinate a,c diamide + reduced [electron-transfer flavoprotein] + 2 ATP = 2 adenosylcob(III)yrinate a,c-diamide + 2 triphosphate + oxidized [electron-transfer flavoprotein] + 3 H(+) [RHEA:11528]
  2 cob(II)alamin + reduced [electron-transfer flavoprotein] + 2 ATP = 2 adenosylcob(III)alamin + 2 triphosphate + oxidized [electron-transfer flavoprotein] + 3 H(+) [RHEA:28671]
Step 2 of 7: corrinoid adenosyltransferase (EC 2.5.1.17). Genes: G6N74_27830 (A0A7C9RER8)
  2 cob(II)alamin + reduced [electron-transfer flavoprotein] + 2 ATP = 2 adenosylcob(III)alamin + 2 triphosphate + oxidized [electron-transfer flavoprotein] + 3 H(+) [RHEA:28671]
  2 cob(II)yrinate a,c diamide + reduced [electron-transfer flavoprotein] + 2 ATP = 2 adenosylcob(III)yrinate a,c-diamide + 2 triphosphate + oxidized [electron-transfer flavoprotein] + 3 H(+) [RHEA:11528]
Step 5 of 7: adenosylcobinamide-phosphate guanylyltransferase (EC 2.7.7.62); adenosylcobinamide kinase (EC 2.7.1.156). Genes: cobU (G6N74_07120, A0A7C9VB30)
  adenosylcob(III)inamide phosphate + GTP + H(+) = adenosylcob(III)inamide-GDP + diphosphate [RHEA:22712]
  adenosylcob(III)inamide + GTP = adenosylcob(III)inamide phosphate + GDP + H(+) [RHEA:15765]
  adenosylcob(III)inamide + ATP = adenosylcob(III)inamide phosphate + ADP + H(+) [RHEA:15769]
Step 7 of 7: adenosylcobinamide-GDP ribazoletransferase (EC 2.7.8.26). Genes: cobS (G6N74_07375, A0A7C9R606)
  alpha-ribazole + adenosylcob(III)inamide-GDP = adenosylcob(III)alamin + GMP + H(+) [RHEA:16049]
  alpha-ribazole 5'-phosphate + adenosylcob(III)inamide-GDP = adenosylcob(III)alamin 5'-phosphate + GMP + H(+) [RHEA:23560]

Not placed at a step:
Member: threonine-phosphate decarboxylase (EC 4.1.1.81). Genes: G6N74_07105 (A0A7C9VAP5)
  O-phospho-L-threonine + H(+) = (R)-1-aminopropan-2-yl phosphate + CO2 [RHEA:11492]
Other members. Genes: cobQ (G6N74_00100, A0A7C9R455), G6N74_07335 (A0A7C9R5Y1), G6N74_07340 (A0A7C9R5Z1), cbiE (G6N74_07345, A0A7C9R678), cobM (G6N74_07355, A0A7C9R6M6), G6N74_07330 (A0A7C9R8J4), cobD (G6N74_07110, A0A7C9VB08), G6N74_07325 (A0A7C9VB56)
